A KEGG organism pathway
Organism: Dysosmobacter welbionis (Prokaryotes > Bacteria > Clostridia > Dysosmobacter)
Genes are placed on KEGG's reference pathway by orthology. The organism may not use every step.

Genes:
- mfd (EIO64_11610): transcription-repair coupling factor [K03723; EC 5.6.2.4]
- uvrB (EIO64_12670): excinuclease ABC subunit UvrB [K03702]
- uvrC (EIO64_06365): excinuclease ABC subunit UvrC [K03703]
- EIO64_01445: ATP-dependent helicase [K03657; EC 5.6.2.4]
- EIO64_18245: UvrD-helicase domain-containing protein [K03657; EC 5.6.2.4]
- polA (EIO64_14380): DNA polymerase I [K02335; EC 2.7.7.7]
- ligA (EIO64_18090): NAD-dependent DNA ligase LigA [K01972; EC 6.5.1.2]

This pathway is Nucleotide excision repair - Dysosmobacter welbionis.
KEGG pathway obj03420
Class: Genetic Information Processing > Replication and repair
